Pentose and glucuronate interconversion in Blastopirellula marina DSM 3645

Class: Carbohydrate metabolism. Proteins placed by automatic annotation (unreviewed entries).

Member: mannonate dehydratase (EC 4.2.1.8). Genes: DSM3645_29691 (A3ZXG8)
  D-mannonate = 2-dehydro-3-deoxy-D-gluconate + H2O [RHEA:20097]
Other members. Genes: DSM3645_07351 (A3ZYJ2)
